Glutathione metabolism in unclassified Roseburia (metagenomic species pangenome msp_0296)
Subsystem of Gut microbiome atlas model msp_0296, a genome-scale metabolic model of unclassified Roseburia (metagenomic species pangenome msp_0296). It holds 6 reactions.
The model file names no subsystems; reactions are grouped by the subsystem or pathway that their identifiers have in BiGG, VMH, KEGG or MetaCyc, so a group may be only a fragment of its pathway.

reaction | equation | compartment | EC | gene rule | PMID
rxn00198: Isocitrate:NADP+ oxidoreductase (decarboxylating) | NADP + Isocitrate -> NADPH + CO2 + 2-Oxoglutarate | cytosol | 1.1.1.42 | - | -
rxn00205: Glutathione:hydrogen-peroxide oxidoreductase | H2O2 + 2 GSH -> 2 H2O + Oxidized glutathione | cytosol | 1.11.1.9 | - | -
rxn00350: glutathione hydralase (periplasmic) | H2O + GSH <-> L-Glutamate + Cys-Gly | cytosol | 2.3.2.2, 3.4.11.4 | - | -
rxn00646: L-Glutamate:L-cysteine gamma-ligase (ADP-forming) | ATP + L-Glutamate + L-Cysteine -> ADP + Phosphate + H+ + gamma-Glutamylcysteine | cytosol | 6.3.2.2 | - | -
rxn00650: membrane alanyl aminopeptidase | H2O + Cys-Gly <-> Glycine + L-Cysteine | cytosol | 3.4.11.2, 3.4.11.1, 3.4.11.23, 3.4.13.3 | - | -
rxn12049: S-adenosylmethioninamine:cadaverine 3-aminopropyltransferase | S-Adenosylmethioninamine + Cadaverine -> H+ + 5-Methylthioadenosine + Aminopropylcadaverine | cytosol | 2.5.1.16 | - | -